Organism: Vanilla planifolia
Source: MapMan bin assignment (PLAZA 5.0)

Genes assigned to this bin (1):
- HPP92_025698

MapMan bin: Chromatin organisation > nucleosome remodeling > SWR1 chromatin remodeling complex > SWR1/NuA4-complexes shared module > component YAF9
Identifier: 12.4.4.7.2
Parent bin: Chromatin organisation > nucleosome remodeling > SWR1 chromatin remodeling complex > SWR1/NuA4-complexes shared module
